Organism: Limosilactobacillus mucosae LM1. Proteins placed by automatic annotation (unreviewed entries).

Member: D-alanine--[D-alanyl-carrier protein] ligase (EC 6.2.1.54). Genes: dltA (LBLM1_10560, A0A0D4CME7)
  holo-[D-alanyl-carrier protein] + D-alanine + ATP = D-alanyl-[D-alanyl-carrier protein] + AMP + diphosphate [RHEA:55132]
Other members. Genes: LBLM1_10565 (A0A0D4CML5), dltC (LBLM1_10570, A0A0D4CMQ0), LBLM1_10575 (A0A0D4CN46)

Pathway: lipoteichoic acid biosynthesis (cell wall biogenesis) in Limosilactobacillus mucosae LM1.
